Organism: Flavobacterium seoulense. Proteins placed by automatic annotation (unreviewed entries).

Sub-pathway: L-valine from pyruvate
Step 1 of 4: acetolactate synthase (EC 2.2.1.6). Genes: FEM21_30200 (A0A066WSC6), FEM21_30210 (A0A066WT82)
  2 pyruvate + H(+) = (2S)-2-acetolactate + CO2 [RHEA:25249]
Step 3 of 4: dihydroxy-acid dehydratase (EC 4.2.1.9). Genes: ilvD (FEM21_08360, A0A066WZD7)
  (2R)-2,3-dihydroxy-3-methylbutanoate = 3-methyl-2-oxobutanoate + H2O [RHEA:24809]
  (2R,3R)-2,3-dihydroxy-3-methylpentanoate = (S)-3-methyl-2-oxopentanoate + H2O [RHEA:27694]
Step 3 of 4: dihydroxy-acid dehydratase (EC 4.2.1.9). Genes: ilvD (FEM21_30190, A0A066WMQ8)
  (2R,3R)-2,3-dihydroxy-3-methylpentanoate = (S)-3-methyl-2-oxopentanoate + H2O [RHEA:27694]
  (2R)-2,3-dihydroxy-3-methylbutanoate = 3-methyl-2-oxobutanoate + H2O [RHEA:24809]
Step 4 of 4: branched-chain-amino-acid transaminase (EC 2.6.1.42). Genes: FEM21_11480 (A0A066WP02)
  L-leucine + 2-oxoglutarate = 4-methyl-2-oxopentanoate + L-glutamate [RHEA:18321]
  L-valine + 2-oxoglutarate = 3-methyl-2-oxobutanoate + L-glutamate [RHEA:24813]
  L-isoleucine + 2-oxoglutarate = (S)-3-methyl-2-oxopentanoate + L-glutamate [RHEA:24801]

Not placed at a step:
Other members. Genes: FEM21_30220 (A0A066WJ83)

Pathway: L-valine biosynthesis (amino-acid biosynthesis) in Flavobacterium seoulense.
